N(7)-methylguanine-tRNA biosynthesis in Pollutimonas thiosulfatoxidans

Class: tRNA modification. Proteins placed by automatic annotation (unreviewed entries).

Member: tRNA (guanine(46)-N(7))-methyltransferase (EC 2.1.1.33). Genes: trmB (CKA81_00335, A0A410G840)
  guanosine(46) in tRNA + S-adenosyl-L-methionine = N(7)-methylguanosine(46) in tRNA + S-adenosyl-L-homocysteine [RHEA:42708]
